Pantothenate/CoA biosynthesis in Paraoerskovia sediminicola NBRC 108565

Genome GCF_030296575.1 (Actinomycetota); 6 of 13 orthologous groups present.

- PanB, Ketopantoate hydroxymethyltransferase (COG0413; EC 2.1.2.11): QUE47_RS12515 (WP_286217561.1, 246 aa)
- PanD, Aspartate 1-decarboxylase (COG0853; EC 4.1.1.11): QUE47_RS09340 (WP_286219454.1, 143 aa)
- PanC, Pantothenate synthetase (pantoate--beta-alanine ligase, AMP-forming) (COG0414; EC 6.3.2.1): QUE47_RS09335 (WP_286217067.1, 325 aa)
- CoaA, Pantothenate kinase (COG1072; EC 2.7.1.33): QUE47_RS02205 (WP_286218384.1, 268 aa), QUE47_RS02235 (WP_286219360.1, 303 aa)
- CoaD, Phosphopantetheine adenylyltransferase (COG0669; EC 2.7.7.3): QUE47_RS11685 (WP_286217428.1, 167 aa)
- CoaE, Dephospho-CoA kinase (COG0237; EC 2.7.1.24): QUE47_RS13820 (WP_286217756.1, 208 aa)
Not found in this genome: PanE (COG1893), GadA (COG0076), aPPS (COG1701), PanK (COG5146), PoK (COG1829), CoaBC (COG0452), CAB4 (COG1019)
